Organism: Lolium perenne
Source: MapMan bin assignment (PLAZA 5.0)

Genes assigned to this bin (1):
- V3.Lp_chr3_0G11644

MapMan bin: RNA processing > mRNA silencing > miRNA pathway > miRNA nuclear export factor (HASTY)
Identifier: 16.9.2.5
Parent bin: RNA processing > mRNA silencing > miRNA pathway
